Heme O biosynthesis in Clavibacter michiganensis

Class: Porphyrin-containing compound metabolism. Proteins placed by automatic annotation (unreviewed entries).

Sub-pathway: heme O from protoheme
Step 1 of 1: heme o synthase (EC 2.5.1.141). Genes: ctaB (BFL37_02230, A0A251YU52)
  heme b + (2E,6E)-farnesyl diphosphate + H2O = Fe(II)-heme o + diphosphate [RHEA:28070]
